Organism: Trichoderma guizhouense. Proteins placed by automatic annotation (unreviewed entries).

Sub-pathway: CDP-diacylglycerol from sn-glycerol 3-phosphate
Step 3 of 3: phosphatidate cytidylyltransferase (EC 2.7.7.41). Genes: A0O28_0004800 (A0A1T3CHC7)
  a 1,2-diacyl-sn-glycero-3-phosphate + CTP + H(+) = a CDP-1,2-diacyl-sn-glycerol + diphosphate [RHEA:16229]

Not placed at a step:
Other members. Genes: A0O28_0077500 (A0A1T3CWS2)

Pathway: CDP-diacylglycerol biosynthesis (phospholipid metabolism) in Trichoderma guizhouense.
